One subsystem of Hypericibacter-adhaerens (paromita98/RECONSTRUCTION-OF-GENOME-SCALE-METABOLIC-MODEL), a genome-scale metabolic model of Hypericibacter adhaerens: 38 reactions and 5 genes.

reaction | equation | compartment | EC | gene rule | PMID
Succinyl-CoA:acetyl-CoA C-acyltransferase | CoA + 3-Oxoadipyl-CoA → Acetyl-CoA + Succinyl-CoA | cytosol | 2.3.1.9, 2.3.1.16 | NZ_CP042582_1_4502391_4503671 or NZ_CP042582_1_4973085_4971922 | -
acetyl-CoA:propanoyl-CoA 2-C-acetyltransferase | Acetyl-CoA + Propionyl-CoA ⇌ CoA + 2-Methylacetoacetyl-CoA | cytosol | 2.3.1.9, 2.3.1.16 | NZ_CP042582_1_4502391_4503671 or NZ_CP042582_1_4973085_4971922 | -
butanoyl-CoA:acetyl-CoA C-butanoyltransferase | Acetyl-CoA + Butyryl-CoA ⇌ CoA + 3-Oxohexanoyl-CoA | cytosol | 2.3.1.9, 2.3.1.16 | NZ_CP042582_1_4502391_4503671 or NZ_CP042582_1_4973085_4971922 | -
(S)-Hydroxyhexanoyl-CoA:NAD+ oxidoreductase | NAD + (S)-Hydroxyhexanoyl-CoA ⇌ H+ + NADH + 3-Oxohexanoyl-CoA | cytosol | 1.1.1.35 | NZ_CP042582_1_2038860_2039690 or NZ_CP042582_1_4930486_4931340 | -
Octanoyl-CoA:acetyl-CoA C-acyltransferase | Acetyl-CoA + Octanoyl-CoA ⇌ CoA + 3-Oxodecanoyl-CoA | cytosol | 2.3.1.9, 2.3.1.16 | NZ_CP042582_1_4502391_4503671 or NZ_CP042582_1_4973085_4971922 | -
(S)-Hydroxydecanoyl-CoA:NAD+ oxidoreductase | NAD + (S)-Hydroxydecanoyl-CoA ⇌ H+ + NADH + 3-Oxodecanoyl-CoA | cytosol | 1.1.1.35 | NZ_CP042582_1_2038860_2039690 or NZ_CP042582_1_4930486_4931340 | -
myristoyl-CoA:acetylCoA C-myristoyltransferase | Acetyl-CoA + Myristoyl-CoA ⇌ CoA + 3-Oxopalmitoyl-CoA | cytosol | 2.3.1.9, 2.3.1.16 | NZ_CP042582_1_4502391_4503671 or NZ_CP042582_1_4973085_4971922 | -
(S)-3-Hydroxyhexadecanoyl-CoA:NAD+ oxidoreductase | NAD + (S)-3-Hydroxyhexadecanoyl-CoA ⇌ H+ + NADH + 3-Oxopalmitoyl-CoA | cytosol | 1.1.1.35 | NZ_CP042582_1_2038860_2039690 or NZ_CP042582_1_4930486_4931340 | -
Decanoyl-CoA:acetyl-CoA C-acyltransferase | Acetyl-CoA + Decanoyl-CoA ⇌ CoA + 3-Oxododecanoyl-CoA | cytosol | 2.3.1.9, 2.3.1.16 | NZ_CP042582_1_4502391_4503671 or NZ_CP042582_1_4973085_4971922 | -
(S)-3-Hydroxydodecanoyl-CoA:NAD+ oxidoreductase | NAD + (S)-3-Hydroxydodecanoyl-CoA ⇌ H+ + NADH + 3-Oxododecanoyl-CoA | cytosol | 1.1.1.35 | NZ_CP042582_1_2038860_2039690 or NZ_CP042582_1_4930486_4931340 | -
Hexanoyl-CoA:acetyl-CoA C-acyltransferase | Acetyl-CoA + Hexanoyl-CoA ⇌ CoA + 3-Oxooctanoyl-CoA | cytosol | 2.3.1.9, 2.3.1.16 | NZ_CP042582_1_4502391_4503671 or NZ_CP042582_1_4973085_4971922 | -
(S)-Hydroxyoctanoyl-CoA:NAD+ oxidoreductase | NAD + (S)-Hydroxyoctanoyl-CoA ⇌ H+ + NADH + 3-Oxooctanoyl-CoA | cytosol | 1.1.1.35 | NZ_CP042582_1_2038860_2039690 or NZ_CP042582_1_4930486_4931340 | -
rxn03796 | CoA + Benzoyl acetyl-CoA ⇌ H+ + Acetyl-CoA + Benzoyl-CoA | cytosol | 2.3.1.9, 2.3.1.16 | NZ_CP042582_1_4502391_4503671 or NZ_CP042582_1_4973085_4971922 | -
Acyl-CoA:acetyl-CoA C-acyltransferase | Acetyl-CoA + Acyl-CoA ⇌ CoA + 3-Oxoacyl-CoA | cytosol | 2.3.1.9, 2.3.1.16 | NZ_CP042582_1_4502391_4503671 or NZ_CP042582_1_4973085_4971922 | -
(3S)-3-Hydroxyacyl-CoA:NAD+ oxidoreductase | NAD + (S)-3-Hydroxyacyl-CoA ⇌ H+ + NADH + 3-Oxoacyl-CoA | cytosol | 1.1.1.35 | NZ_CP042582_1_2038860_2039690 or NZ_CP042582_1_4930486_4931340 | -
Lauroyl-CoA:acetyl-CoA C-acyltransferase | Acetyl-CoA + Lauroyl-CoA ⇌ CoA + 3-Oxotetradecanoyl-CoA | cytosol | 2.3.1.9, 2.3.1.16 | NZ_CP042582_1_4502391_4503671 or NZ_CP042582_1_4973085_4971922 | -
(S)-3-Hydroxytetradecanoyl-CoA:NAD+ oxidoreductase | H+ + NADH + 3-Oxotetradecanoyl-CoA → NAD + (S)-3-Hydroxytetradecanoyl-CoA | cytosol | 1.1.1.35 | NZ_CP042582_1_2038860_2039690 or NZ_CP042582_1_4930486_4931340 | -
rxn07681 | Acetyl-CoA + OPC6-CoA ⇌ CoA + 3-Oxo-OPC8-CoA | cytosol | 2.3.1.9, 2.3.1.16 | NZ_CP042582_1_4502391_4503671 or NZ_CP042582_1_4973085_4971922 | -
rxn07680 | NAD + 3-Hydroxy-OPC8-CoA ⇌ H+ + NADH + 3-Oxo-OPC8-CoA | cytosol | 1.1.1.35 | NZ_CP042582_1_2038860_2039690 or NZ_CP042582_1_4930486_4931340 | -
rxn07685 | Acetyl-CoA + OPC4-CoA ⇌ CoA + 3-Oxo-OPC6-CoA | cytosol | 2.3.1.9, 2.3.1.16 | NZ_CP042582_1_4502391_4503671 or NZ_CP042582_1_4973085_4971922 | -
rxn07684 | NAD + 3-Hydroxy-OPC6-CoA ⇌ H+ + NADH + 3-Oxo-OPC6-CoA | cytosol | 1.1.1.35 | NZ_CP042582_1_2038860_2039690 or NZ_CP042582_1_4930486_4931340 | -
rxn07689 | Acetyl-CoA + (+)-7-Isojasmonic acid CoA ⇌ CoA + 3-Oxo-OPC4-CoA | cytosol | 2.3.1.9, 2.3.1.16 | NZ_CP042582_1_4502391_4503671 or NZ_CP042582_1_4973085_4971922 | -
rxn07688 | NAD + 3-Hydroxy-OPC4-CoA ⇌ H+ + NADH + 3-Oxo-OPC4-CoA | cytosol | 1.1.1.35 | NZ_CP042582_1_2038860_2039690 or NZ_CP042582_1_4930486_4931340 | -
rxn07727 | Acetyl-CoA + (4Z,7Z,10Z,13Z,16Z,19Z)-Docosahexaenoyl-CoA ⇌ CoA + (6Z,9Z,12Z,15Z,18Z,21Z)-3-Oxotetracosahexa-6,9,12,15,18,21-enoyl-CoA | cytosol | 2.3.1.9, 2.3.1.16 | NZ_CP042582_1_4502391_4503671 or NZ_CP042582_1_4973085_4971922 | -
rxn07743 | Acetyl-CoA + (4Z,7Z,10Z,13Z,16Z)-Docosapentaenoyl-CoA ⇌ CoA + (6Z,9Z,12Z,15Z,18Z)-3-Oxotetracosapenta-6,9,12,15,18-enoyl-CoA | cytosol | 2.3.1.9, 2.3.1.16 | NZ_CP042582_1_4502391_4503671 or NZ_CP042582_1_4973085_4971922 | -
7-methyl-3-oxo-6-octenoyl-CoA:acetyl-CoA C-acyltransferase | CoA + 7-Methyl-3-oxo-6-octenoyl-CoA ⇌ Acetyl-CoA + 5-Methylhex-4-enoyl-CoA | cytosol | 2.3.1.9, 2.3.1.16 | NZ_CP042582_1_4502391_4503671 or NZ_CP042582_1_4973085_4971922 | -
3-methylcrotonyl-CoA:acetyl-CoA C-acyltransferase | CoA + 5-Methyl-3-oxo-4-hexenoyl-CoA ⇌ H+ + Acetyl-CoA + Dimethylacryloyl-CoA | cytosol | 2.3.1.9, 2.3.1.16 | NZ_CP042582_1_4502391_4503671 or NZ_CP042582_1_4973085_4971922 | -
(S)-3-Hydroxybutanoyl-CoA:NAD+ oxidoreductase | NAD + (S)-3-Hydroxybutyryl-CoA ⇌ H+ + NADH + Acetoacetyl-CoA | cytosol | 1.1.1.35 | NZ_CP042582_1_2038860_2039690 or NZ_CP042582_1_4930486_4931340 | -
3alpha,7alpha,24-trihydroxy-5beta-cholestanoyl-CoA:NAD+ oxidoreductase | NAD + 3alpha,7alpha,24-Trihydroxy-5beta-cholestanoyl-CoA ⇌ H+ + NADH + 3alpha,7alpha-Dihydroxy-5beta-24-oxocholestanoyl-CoA | cytosol | 1.1.1.35 | NZ_CP042582_1_2038860_2039690 or NZ_CP042582_1_4930486_4931340 | -
acetyl-CoA C-acyltransferase, putative / 3-ketoacyl-CoA thiolase, putative | CoA + 3alpha,7alpha-Dihydroxy-5beta-24-oxocholestanoyl-CoA → Propionyl-CoA + Chenodeoxyglycocholoyl-CoA | cytosol | 2.3.1.9, 2.3.1.16 | NZ_CP042582_1_4502391_4503671 or NZ_CP042582_1_4973085_4971922 | -
3alpha,7alpha,12alpha,24-tetrahydroxy-5beta-cholestanoyl-CoA:NAD+ oxidoreductase | NAD + 3alpha,7alpha,12alpha,24-Tetrahydroxy-5beta-cholestanoyl-CoA ⇌ H+ + NADH + 3alpha,7alpha,12alpha-Trihydroxy-5beta-24-oxocholestanoyl-CoA | cytosol | 1.1.1.35 | NZ_CP042582_1_2038860_2039690 or NZ_CP042582_1_4930486_4931340 | -
3alpha,7alpha,12alpha,24-tetrahydroxy-5beta-cholestanoyl-CoA:NAD+ oxidoreductase | NAD + (24R,25R)-3alpha,7alpha,12alpha,24-Tetrahydroxy-5beta-cholestan-26- oyl-CoA ⇌ H+ + NADH + 3alpha,7alpha,12alpha-Trihydroxy-5beta-24-oxocholestanoyl-CoA | cytosol | 1.1.1.35 | NZ_CP042582_1_2038860_2039690 or NZ_CP042582_1_4930486_4931340 | -
(3S)-3-Hydroxyacyl-CoA:NAD+ oxidoreductase | NAD + (Hydroxymethylphenyl)succinyl-CoA ⇌ H+ + NADH + Benzoylsuccinyl-CoA | cytosol | 1.1.1.35 | NZ_CP042582_1_2038860_2039690 or NZ_CP042582_1_4930486_4931340 | -
(S)-3-hydroxyacyl-CoA:NAD+ oxidoreductase | H+ + NADH + 3-Oxoadipyl-CoA → NAD + (3S)-3-Hydroxyadipyl-CoA | cytosol | 1.1.1.35 | NZ_CP042582_1_2038860_2039690 or NZ_CP042582_1_4930486_4931340 | -
3-hydroxy-5-methylhex-4-enoyl-CoA:NAD+ oxidoreductase | NAD + 3-Hydroxy-5-methylhex-4-enoyl-CoA ⇌ H+ + NADH + 5-Methyl-3-oxo-4-hexenoyl-CoA | cytosol | 1.1.1.35 | NZ_CP042582_1_2038860_2039690 or NZ_CP042582_1_4930486_4931340 | -
3-hydroxyacyl-CoA dehydrogenase (3-oxooctadecanoyl-CoA) | NAD + (S)-3-Hydroxyoctadecanoyl-CoA → H+ + NADH + 3-Oxostearoyl-CoA | cytosol | 1.1.1.35 | NZ_CP042582_1_2038860_2039690 or NZ_CP042582_1_4930486_4931340 | -
3-ketoacyl-CoA thiolase | CoA + 3-Oxostearoyl-CoA → H+ + Acetyl-CoA + Palmitoyl-CoA | cytosol | 2.3.1.9, 2.3.1.16 | NZ_CP042582_1_4502391_4503671 or NZ_CP042582_1_4973085_4971922 | -
3-Hydroxy-2-methylpropanoate:NAD+ oxidoreductase | NAD + (2R)-3-hydroxy-2-methylpropanoate ⇌ H+ + NADH + (2S)-2-methyl-3-oxopropanoate | cytosol | 1.1.1.35 | NZ_CP042582_1_2038860_2039690 or NZ_CP042582_1_3379405_3378527 or NZ_CP042582_1_4930486_4931340 | -

Genes: NZ_CP042582_1_4502391_4503671, NZ_CP042582_1_4973085_4971922, NZ_CP042582_1_2038860_2039690, NZ_CP042582_1_4930486_4931340, NZ_CP042582_1_3379405_3378527

Subsystem: androstenedione degradation